A KEGG organism pathway
Organism: Pectobacterium colocasium (Prokaryotes > Bacteria > Enterobacteria > Pectobacterium)
Projected from a reference pathway through KEGG orthologs, so not all of it need apply to this organism.
Only part of this genome's gene assignments is listed here.

## Reactions
  (R)-2-Methylmalate <=> 2-Methylmaleate. (R)-2-Methylmalate <=> 2-Methylmaleate + H2O (R03896, EC 4.2.1.35). Catalysed by 3-isopropylmalate/(R)-2-methylmalate dehydratase small subunit: leuD (PJ912_08525).
  2-Methylmaleate <=> D-erythro-3-Methylmalate. 2-Methylmaleate + H2O <=> D-erythro-3-Methylmalate (R03898, EC 4.2.1.35). Catalysed by 3-isopropylmalate/(R)-2-methylmalate dehydratase small subunit: leuD.
  Pyruvate => (S)-2-Acetolactate. (S)-2-Acetolactate + CO2 <=> 2 Pyruvate (R00226, EC 2.2.1.6). Catalysed by acetolactate synthase I/III small subunit: ilvN (PJ912_08495), ilvN (PJ912_08600); acetolactate synthase II small subunit: ilvM (PJ912_11315).
  (S)-2-Acetolactate => (R)-Acetoin. (S)-2-Acetolactate <=> (R)-Acetoin + CO2 (R02948, EC 4.1.1.5). Catalysed by acetolactate decarboxylase: budA (PJ912_17475).

This pathway is C5-Branched dibasic acid metabolism - Pectobacterium colocasium.
KEGG pathway pcoa00660
Class: Metabolism > Carbohydrate metabolism
